Glutathione metabolism in Momordica charantia

Class: Sulfur metabolism. Proteins placed by automatic annotation (unreviewed entries).

Member: gamma-glutamyltransferase (EC 2.3.2.2); glutathione gamma-glutamate hydrolase (EC 3.4.19.13). Genes: LOC111021933 (A0A6J1DN40)
  an N-terminal (5-L-glutamyl)-[peptide] + an alpha-amino acid = 5-L-glutamyl amino acid + an N-terminal L-alpha-aminoacyl-[peptide] [RHEA:23904]
  glutathione + H2O = L-cysteinylglycine + L-glutamate [RHEA:28807]
  an S-substituted glutathione + H2O = an S-substituted L-cysteinylglycine + L-glutamate [RHEA:59468]
Member: glutathione gamma-glutamate hydrolase (EC 3.4.19.13); gamma-glutamyltransferase (EC 2.3.2.2). Genes: LOC111005973 (A0A6J1BVV4)
  glutathione + H2O = L-cysteinylglycine + L-glutamate [RHEA:28807]
  an S-substituted glutathione + H2O = an S-substituted L-cysteinylglycine + L-glutamate [RHEA:59468]
  an N-terminal (5-L-glutamyl)-[peptide] + an alpha-amino acid = 5-L-glutamyl amino acid + an N-terminal L-alpha-aminoacyl-[peptide] [RHEA:23904]
